Glycerol degradation via glycerol kinase pathway in Solimicrobium silvestre

Class: Polyol metabolism. Proteins placed by automatic annotation (unreviewed entries).

Sub-pathway: sn-glycerol 3-phosphate from glycerol
Step 1 of 1: glycerol kinase (EC 2.7.1.30). Genes: glpK (S2091_3590, A0A2S9GV94)
  glycerol + ATP = sn-glycerol 3-phosphate + ADP + H(+) [RHEA:21644]
